A KEGG organism pathway
Organism: Oligella urethralis (Prokaryotes > Bacteria > Betaproteobacteria > Oligella)
Derived from the reference map by orthology, which does not show that the pathway is active here.

Reaction sequence 1
(1) Sedoheptulose 7-phosphate <=> D-glycero-beta-D-manno-Heptose 7-phosphate (R05645, EC 5.3.1.28). Catalysed by D-sedoheptulose 7-phosphate isomerase: CEQ07_10010.
(2) D-glycero-beta-D-manno-Heptose 7-phosphate => D-glycero-beta-D-manno-Heptose 1,7-bisphosphate. ATP + D-glycero-beta-D-manno-Heptose 7-phosphate <=> ADP + D-glycero-beta-D-manno-Heptose 1,7-bisphosphate (R05646, EC 2.7.1.167). Catalysed by D-glycero-beta-D-manno-heptose-7-phosphate kinase: rfaE1 (CEQ07_07150).
(3) D-glycero-beta-D-manno-Heptose 1,7-bisphosphate => D-glycero-beta-D-manno-Heptose 1-phosphate. D-glycero-beta-D-manno-Heptose 1,7-bisphosphate + H2O <=> D-glycero-beta-D-manno-Heptose 1-phosphate + Orthophosphate (R05647, EC 3.1.3.82). Catalysed by D-glycero-D-manno-heptose 1,7-bisphosphate phosphatase: CEQ07_03070.
(4) D-glycero-beta-D-manno-Heptose 1-phosphate => ADP-D-glycero-beta-D-manno-heptose. ATP + D-glycero-beta-D-manno-Heptose 1-phosphate <=> Diphosphate + ADP-D-glycero-beta-D-manno-heptose (R05644, EC 2.7.7.70). Catalysed by D-glycero-beta-D-manno-heptose 1-phosphate adenylyltransferase: rfaE2 (CEQ07_09790).
(5) ADP-D-glycero-beta-D-manno-heptose <=> ADP-L-glycero-beta-D-manno-heptose (R05176, EC 5.1.3.20). Catalysed by ADP-L-glycero-D-manno-heptose 6-epimerase: rfaD (CEQ07_07145).

Reaction sequence 2
(1) D-Ribulose 5-phosphate <=> D-Arabinose 5-phosphate. D-Arabinose 5-phosphate <=> D-Ribulose 5-phosphate (R01530, EC 5.3.1.13). Catalysed by arabinose-5-phosphate isomerase: CEQ07_09835.
(2) D-Arabinose 5-phosphate => 3-Deoxy-D-manno-octulosonate 8-phosphate. 3-Deoxy-D-manno-octulosonate 8-phosphate + Orthophosphate <=> Phosphoenolpyruvate + D-Arabinose 5-phosphate + H2O (R03254, EC 2.5.1.55). Catalysed by 2-dehydro-3-deoxyphosphooctonate aldolase (KDO 8-P synthase): CEQ07_06550.
(3) 3-Deoxy-D-manno-octulosonate 8-phosphate => 3-Deoxy-D-manno-octulosonate. 3-Deoxy-D-manno-octulosonate 8-phosphate + H2O <=> 3-Deoxy-D-manno-octulosonate + Orthophosphate (R03350, EC 3.1.3.45). Catalysed by 3-deoxy-D-manno-octulosonate 8-phosphate phosphatase (KDO 8-P phosphatase): CEQ07_09840.
(4) 3-Deoxy-D-manno-octulosonate => CMP-3-deoxy-D-manno-octulosonate. CTP + 3-Deoxy-D-manno-octulosonate <=> Diphosphate + CMP-3-deoxy-D-manno-octulosonate (R03351, EC 2.7.7.38). Catalysed by 3-deoxy-manno-octulosonate cytidylyltransferase (CMP-KDO synthetase): CEQ07_08145.

Reaction sequence 3
(1) UDP-N-acetyl-alpha-D-glucosamine => UDP-N-acetyl-2-amino-2-deoxy-D-glucuronate. UDP-N-acetyl-alpha-D-glucosamine + 2 NAD+ + H2O <=> UDP-N-acetyl-2-amino-2-deoxy-D-glucuronate + 2 NADH + 2 H+ (R00421, EC 1.1.1.136). Catalysed by UDP-N-acetyl-D-glucosamine/UDP-N-acetyl-D-galactosamine dehydrogenase: CEQ07_09735.
(2) UDP-N-acetyl-2-amino-2-deoxy-D-glucuronate <=> UDP-N-acetyl-D-galactosaminuronic acid (R08706, EC 5.1.3.45). Catalysed by UDP-N-acetylglucosamine/UDP-N-acetyl-alpha-D-glucosaminouronate 4-epimerase: CEQ07_09730.
(3) From the substrate of step 1: UDP-N-acetyl-alpha-D-glucosamine <=> UDP-N-acetyl-D-galactosamine (R00418, EC 5.1.3.7). Catalysed by UDP-N-acetylglucosamine/UDP-N-acetyl-alpha-D-glucosaminouronate 4-epimerase: CEQ07_09730.
(4) UDP-N-acetyl-D-galactosamine => UDP-N-acetyl-D-galactosaminuronic acid. UDP-N-acetyl-D-galactosamine + 2 NAD+ + H2O <=> UDP-N-acetyl-D-galactosaminuronic acid + 2 NADH + 2 H+ (R06894, EC 1.1.1.-). Catalysed by UDP-N-acetyl-D-glucosamine/UDP-N-acetyl-D-galactosamine dehydrogenase: CEQ07_09735.

Reaction sequence 4
(1) UDP-N-acetyl-alpha-D-glucosamine <=> UDP-N-acetyl-D-mannosamine (R00420, EC 5.1.3.14). Catalysed by UDP-N-acetylglucosamine 2-epimerase (non-hydrolysing): CEQ07_09260.
(2) UDP-N-acetyl-D-mannosamine => UDP-N-acetyl-D-mannosaminouronate. UDP-N-acetyl-D-mannosamine + 2 NAD+ + H2O <=> UDP-N-acetyl-D-mannosaminouronate + 2 NADH + 2 H+ (R03317, EC 1.1.1.336). Catalysed by UDP-N-acetyl-D-mannosaminuronic acid dehydrogenase: CEQ07_09255.

Reaction sequence 5 (genes listed for only part of it)
(1) D-Glucose 1-phosphate => dTDP-glucose. Reaction R02328. No gene is listed for this step.
(2) dTDP-glucose => dTDP-4-oxo-6-deoxy-D-glucose. dTDP-glucose <=> dTDP-4-oxo-6-deoxy-D-glucose + H2O (R06513, EC 4.2.1.46). Catalysed by dTDP-glucose 4,6-dehydratase: rfbB (CEQ07_00405).
(3) dTDP-4-oxo-6-deoxy-D-glucose <=> dTDP-4-dehydro-beta-L-rhamnose (R06514, EC 5.1.3.13). Catalysed by dTDP-4-dehydrorhamnose 3,5-epimerase: rfbC (CEQ07_00410).
(4) dTDP-4-dehydro-beta-L-rhamnose => dTDP-L-rhamnose. dTDP-L-rhamnose + NADP+ <=> dTDP-4-dehydro-beta-L-rhamnose + NADPH + H+ (R02777, EC 1.1.1.133). Catalysed by dTDP-4-dehydrorhamnose reductase: rfbD (CEQ07_00385).

Reaction sequence 6 (genes listed for only part of it)
(1) Sedoheptulose 7-phosphate <=> D-glycero-alpha-D-manno-Heptose 7-phosphate (R09769, EC 5.3.1.28). Catalysed by D-sedoheptulose 7-phosphate isomerase: CEQ07_10010.
(2) D-glycero-alpha-D-manno-Heptose 7-phosphate => D-glycero-alpha-D-manno-Heptose 1,7-bisphosphate. Reaction R09770. No gene is listed for this step.
(3) D-glycero-alpha-D-manno-Heptose 1,7-bisphosphate => D-glycero-alpha-D-manno-Heptose 1-phosphate. D-glycero-alpha-D-manno-Heptose 1,7-bisphosphate + H2O <=> D-glycero-alpha-D-manno-Heptose 1-phosphate + Orthophosphate (R09771, EC 3.1.3.83). Catalysed by D-glycero-D-manno-heptose 1,7-bisphosphate phosphatase: CEQ07_03070.
(4) D-glycero-alpha-D-manno-Heptose 1-phosphate => GDP-D-glycero-alpha-D-manno-heptose. Reaction R09772. No gene is listed for this step.

Further reactions
  UDP-glucose => UDP-glucuronate. UDP-glucose + H2O + 2 NAD+ <=> UDP-glucuronate + 2 NADH + 2 H+ (R00286, EC 1.1.1.22). Catalysed by UDPglucose 6-dehydrogenase: CEQ07_00415.
  CDP-4-dehydro-6-deoxy-D-glucose => CDP-4-dehydro-3,6-dideoxy-D-glucose. CDP-4-dehydro-3,6-dideoxy-D-glucose + NAD+ + H2O <=> CDP-4-dehydro-6-deoxy-D-glucose + NADH + H+ (R03391, EC 1.17.1.1). Catalysed by CDP-4-dehydro-6-deoxyglucose reductase, E3: CEQ07_04715.
  CDP-4-dehydro-6-deoxy-D-glucose => CDP-4-dehydro-3,6-dideoxy-D-glucose. CDP-4-dehydro-3,6-dideoxy-D-glucose + NADP+ + H2O <=> CDP-4-dehydro-6-deoxy-D-glucose + NADPH + H+ (R03392, EC 1.17.1.1). Catalysed by CDP-4-dehydro-6-deoxyglucose reductase, E3: CEQ07_04715.
  D-Glucose 1-phosphate <=> UDP-glucose. UTP + D-Glucose 1-phosphate <=> Diphosphate + UDP-glucose (R00289, EC 2.7.7.9). Catalysed by UTP--glucose-1-phosphate uridylyltransferase: galU (CEQ07_00435).
  N-Acetyl-alpha-D-glucosamine 1-phosphate => UDP-N-acetyl-alpha-D-glucosamine. UTP + N-Acetyl-alpha-D-glucosamine 1-phosphate <=> Diphosphate + UDP-N-acetyl-alpha-D-glucosamine (R00416, EC 2.7.7.23). Catalysed by bifunctional UDP-N-acetylglucosamine pyrophosphorylase / glucosamine-1-phosphate N-acetyltransferase: glmU (CEQ07_10485).

The pathway described above: O-Antigen nucleotide sugar biosynthesis - Oligella urethralis
KEGG pathway our00541
Class: Metabolism > Glycan biosynthesis and metabolism

Modules complete in this genome
  CMP-KDO biosynthesis, ribulose-5P => CMP-KDO (M00063)
  ADP-LDmanHep biosynthesis, sedoheptulose-7P => ADP-LDmanHep (M00064)
  UDP-GalNAcA biosynthesis, UDP-GlcNAc => UDP-GalNAcA (M01036)
  UDP-ManNAcA biosynthesis, UDP-GlcNAc => UDP-ManNAcA (M01014)
